Organism: Oceanobacillus profundus. Proteins placed by automatic annotation (unreviewed entries).

Sub-pathway: 5-aminolevulinate from L-glutamyl-tRNA(Glu)
Step 1 of 2: glutamyl-tRNA reductase (EC 1.2.1.70). Genes: hemA (D1B32_08210, A0A417YJ23)
  (S)-4-amino-5-oxopentanoate + tRNA(Glu) + NADP(+) = L-glutamyl-tRNA(Glu) + NADPH + H(+) [RHEA:12344]
Step 2 of 2: glutamate-1-semialdehyde 2,1-aminomutase (EC 5.4.3.8). Genes: hemL (D1B32_21570, A0A417YAN9), hemL (D1B32_08235, A0A417YJB3)
  (S)-4-amino-5-oxopentanoate = 5-aminolevulinate [RHEA:14265]

Sub-pathway: coproporphyrinogen-III from 5-aminolevulinate
Step 1 of 4: porphobilinogen synthase (EC 4.2.1.24). Genes: D1B32_08230 (A0A417YJ36)
  2 5-aminolevulinate = porphobilinogen + 2 H2O + H(+) [RHEA:24064]
Step 3 of 4: uroporphyrinogen-III synthase (EC 4.2.1.75). Genes: D1B32_08225 (A0A417YJ60)
  hydroxymethylbilane = uroporphyrinogen III + H2O [RHEA:18965]
Step 4 of 4: uroporphyrinogen decarboxylase (EC 4.1.1.37). Genes: hemE (D1B32_04320, A0A417YLM2)
  uroporphyrinogen III + 4 H(+) = coproporphyrinogen III + 4 CO2 [RHEA:19865]

Pathway: protoporphyrin-IX biosynthesis (porphyrin-containing compound metabolism) in Oceanobacillus profundus.
